Wybutosine-tRNA(Phe) biosynthesis in Vidua chalybeata

Class: tRNA modification. Proteins placed by automatic annotation (unreviewed entries).

Member: tRNA(Phe) 7-[(3-amino-3-carboxypropyl)-4-demethylwyosine(37)-N(4)]-methyltransferase (EC 2.1.1.282). Genes: Tyw3 (VIDCHA_R02820, A0A851KMH8)
  4-demethyl-7-[(3S)-3-amino-3-carboxypropyl]wyosine(37) in tRNA(Phe) + S-adenosyl-L-methionine = 7-[(3S)-3-amino-3-carboxypropyl]wyosine(37) in tRNA(Phe) + S-adenosyl-L-homocysteine + H(+) [RHEA:36635]
Member: tRNA(Phe) [7-(3-amino-3-carboxypropyl)wyosine(37)-O]-methyltransferase (EC 2.1.1.290); tRNA(Phe) {7-[3-amino-3-(methoxycarbonyl)propyl]wyosine(37)-N}-methoxycarbonyltransferase (EC 2.3.1.231). Genes: Lcmt2 (VIDCHA_R08691, A0A851KTD0)
  7-[(3S)-3-amino-3-carboxypropyl]wyosine(37) in tRNA(Phe) + S-adenosyl-L-methionine = 7-[(3S)-(3-amino-3-methoxycarbonyl)propyl]wyosine(37) in tRNA(Phe) + S-adenosyl-L-homocysteine [RHEA:36903]
  7-[(3S)-(3-amino-3-methoxycarbonyl)propyl]wyosine(37) in tRNA(Phe) + S-adenosyl-L-methionine + CO2 = wybutosine(37) in tRNA(Phe) + S-adenosyl-L-homocysteine + 2 H(+) [RHEA:37119]
